NAD(+) biosynthesis in Halococcus saccharolyticus DSM 5350

Class: Cofactor biosynthesis. Proteins placed by automatic annotation (unreviewed entries).

Sub-pathway: NAD(+) from deamido-NAD(+) (ammonia route)
Step 1 of 1: NAD(+) synthase (EC 6.3.1.5). Genes: nadE (C449_17327, M0M9V1), C449_05787 (M0MKH8), C449_03501 (M0MQE7)
  deamido-NAD(+) + NH4(+) + ATP = AMP + diphosphate + NAD(+) + H(+) [RHEA:21188]

Sub-pathway: NAD(+) from nicotinamide D-ribonucleotide
Step 1 of 1: nicotinamide-nucleotide adenylyltransferase (EC 2.7.7.1). Genes: C449_14997 (M0MC25)
  beta-nicotinamide D-ribonucleotide + ATP + H(+) = diphosphate + NAD(+) [RHEA:21360]

Sub-pathway: quinolinate from L-kynurenine
Step 2 of 3: kynureninase (EC 3.7.1.3). Genes: C449_11113 (M0MEB5)
  L-kynurenine + H2O = anthranilate + L-alanine + H(+) [RHEA:16813]
  3-hydroxy-L-kynurenine + H2O = 3-hydroxyanthranilate + L-alanine + H(+) [RHEA:25143]

Sub-pathway: quinolinate from iminoaspartate
Step 1 of 1: quinolinate synthase (EC 2.5.1.72). Genes: nadA (C449_15132, M0MD96)
  iminosuccinate + dihydroxyacetone phosphate = quinolinate + phosphate + 2 H2O + H(+) [RHEA:25888]

Sub-pathway: nicotinate D-ribonucleotide from quinolinate
Step 1 of 1: nicotinate-nucleotide diphosphorylase (carboxylating) (EC 2.4.2.19). Genes: C449_15122 (M0MC49)
  nicotinate beta-D-ribonucleotide + CO2 + diphosphate = quinolinate + 5-phospho-alpha-D-ribose 1-diphosphate + 2 H(+) [RHEA:12733]

Not placed at a step:
Other members. Genes: C449_15127 (M0MC23)
